Reactions with no subsystem in Halonatronum saccharophilum DSM 13868
Subsystem of EMBL GEMs Halonatronum saccharophilum DSM 13868, a genome-scale metabolic model of Halonatronum saccharophilum DSM 13868. It holds 13 reactions and 16 genes.

1. Cysteine transaminase irreversible (CYSTAi), EC 2.6.1.3
   L-Glutamate + Mercaptopyruvate -> 2-Oxoglutarate + L-Cysteine  (cytosol)
   Genes: WP_084804240.1

2. Cysteine lyase (nadph) (CYSLY3)
   L-Cysteine + H+ + Nicotinamide adenine dinucleotide phosphate - reduced -> L-Alanine + Hydrogen sulfide + Nicotinamide adenine dinucleotide phosphate  (cytosol)
   Genes: WP_027339669.1

3. Biomass reaction (Growth)
   0.000215957 10-Formyltetrahydrofolate + 0.497466 L-Alanine + 0.000215957 S-Adenosyl-L-methionine + 0.286451 L-Arginine + 0.233442 L-Asparagine + 0.233442 L-Aspartate + 52.4155 ATP + 0.00504062 Calcium + 0.00504062 Chloride + 0.000557809 Coenzyme A + 9.68419e-05 Co2+ + 0.129292 CTP + 0.000686609 Cu2+ + 0.0886878 L-Cysteine + 0.0253397 DATP + 0.0261638 DCTP + 0.0261638 DGTP + 0.0253397 DTTP + 0.000215957 Flavin adenine dinucleotide oxidized + 0.00650293 Fe2+ + 0.00756142 Fe3+ + 0.254849 L-Glutamine + 0.254849 L-Glutamate + 0.59329 Glycine + 0.208303 GTP + 47.0666 H2O + 0.0917461 L-Histidine + 0.281354 L-Isoleucine + 0.189029 Potassium + 0.436303 L-Leucine + 0.332324 L-Lysine + 0.148832 L-Methionine + 0.00840103 Magnesium + 0.000215957 5,10-Methylenetetrahydrofolate + 0.000669178 Mn2+ + 9.68419e-05 Menaquinol 8 + 0.00177318 Nicotinamide adenine dinucleotide + 0.000432883 Nicotinamide adenine dinucleotide phosphate + 0.179414 L-Phenylalanine + 0.214074 L-Proline + 0.000215957 Pyridoxal 5'-phosphate + 0.000215957 Riboflavin + 0.208977 L-Serine + 0.004201 Sulfate + 0.000215957 5,6,7,8-Tetrahydrofolate + 0.000215957 Thiamine diphosphate + 0.245675 L-Threonine + 0.0550478 L-Tryptophan + 0.133541 L-Tyrosine + 0.0968419 Undecaprenyl-diphospho-N-acetylmuramoyl-(N-acetylglucosamine)-L-ala-D-glu-meso-2,6-diaminopimeloyl-D-ala-D-ala + 0.139553 UTP + 0.409798 L-Valine + 0.000330231 Zinc -> 52.2462 ADP + 52.2462 H+ + 52.242 Phosphate + 0.749462 Diphosphate  (cytosol)

4. SCYSSL (SCYSSL_1)
   2 Reduced glutathione + S-Sulfo-L-cysteine <-> L-Cysteine + Oxidized glutathione + H+ + Sulfite  (cytosol)

5. Glutaredoxin reductase (GRXR), EC 1.8.4.2
   Glutaredoxin (oxidized) + 2 Reduced glutathione -> Glutaredoxin (reduced) + Oxidized glutathione  (cytosol)
   Genes: WP_027338828.1

6. IMP cyclohydrolase (ICH), EC 3.5.4.10
   5-Formamido-1-(5-phospho-D-ribosyl)imidazole-4-carboxamide -> H2O + IMP  (cytosol)
   Genes: WP_027339636.1

7. Acetohydroxy acid isomeroreductase (KARA1i), EC 1.1.1.86
   (S)-2-Acetolactate + H+ + Nicotinamide adenine dinucleotide phosphate - reduced -> (R)-2,3-Dihydroxy-3-methylbutanoate + Nicotinamide adenine dinucleotide phosphate  (cytosol)
   Genes: WP_027338795.1

8. NADH oxidase (NOX), EC 1.6.3.3
   H+ + Nicotinamide adenine dinucleotide - reduced + O2 -> Hydrogen peroxide + Nicotinamide adenine dinucleotide  (cytosol)
   Genes: WP_027340106.1 and WP_027340107.1

9. Phosphoglycerate kinase (PGK_1)
   3-Phospho-D-glyceroyl phosphate + ADP <-> 3-Phospho-D-glycerate + ATP  (cytosol)
   Genes: WP_027340145.1

10. Phosphoglycerate mutase (PGM_1), EC 5.4.2.12
   3-Phospho-D-glycerate <-> D-Glycerate 2-phosphate  (cytosol)
   Genes: WP_027340143.1

11. Oxygen Independent coproporphyrinogen-III oxidase (CPPPGOAN2_1)
   2 S-Adenosyl-L-methionine + Coproporphyrinogen III + 2 Nicotinamide adenine dinucleotide phosphate - reduced + 2 Ferredoxin (oxidized form 4:2) -> 2 CO2 + 2 5'-Deoxyadenosine + 2 H+ + 2 L-Methionine + 2 Nicotinamide adenine dinucleotide phosphate + Protoporphyrinogen IX + 2 Ferredoxin (reduced form 4:2)  (cytosol)
   Genes: WP_027338643.1

12. Ferredoxin : nadp reductase (FRNDPR2r_1)
   H+ + Nicotinamide adenine dinucleotide - reduced + 2 Nicotinamide adenine dinucleotide phosphate + Ferredoxin (reduced form 4:2) -> Nicotinamide adenine dinucleotide + 2 Nicotinamide adenine dinucleotide phosphate - reduced + Ferredoxin (oxidized form 4:2)  (cytosol)
   Genes: WP_027340157.1

13. Pyruvate synthase (POR_2)
   Coenzyme A + Pyruvate + Ferredoxin (oxidized form 4:2) <-> Acetyl-CoA + CO2 + H+ + Ferredoxin (reduced form 4:2)  (cytosol)
   Genes: WP_027339727.1 or (WP_027339735.1 and WP_027339736.1 and WP_027339737.1 and WP_027339738.1)